MapMan bin: Cell division > DNA replication > initiation > GINS DNA replication fork maintenance complex > component SLD5
Species: Oryza sativa Japonica Group
Database: MapMan bin assignment (MapMan store resource 541)
Identifier: 13.1.2.5.4
Parent bin: Cell division > DNA replication > initiation > GINS DNA replication fork maintenance complex

Genes assigned to this bin (1):
- LOC4337776 (DNA replication complex GINS protein SLD5)
